Organism: Lotus japonicus
Source: MapMan bin assignment (MapMan store resource 543)

Genes assigned to this bin (1):
- lotjagi4g1v0055200

MapMan bin: DNA damage response > nucleotide excision repair (NER) > multi-functional TFIIh complex > core module > subunit TFB2
Identifier: 14.6.3.2.5
Parent bin: DNA damage response > nucleotide excision repair (NER) > multi-functional TFIIh complex > core module
